# Thiamine metabolism - Pectobacterium wasabiae
KEGG pathway pws00730
Organism: Pectobacterium wasabiae (Prokaryotes > Bacteria > Enterobacteria > Pectobacterium)
Derived from the reference map by orthology, which does not show that the pathway is active here.
Class: Metabolism > Metabolism of cofactors and vitamins

Thiamine biosynthesis, prokaryotes, AIR (+ DXP/tyrosine) => TMP/TPP (module M00127, complete in this genome):
Step 1: Sulfur-carrier protein => Adenylyl-[sulfur-carrier protein]. Sulfur-carrier protein + ATP <=> Adenylyl-[sulfur-carrier protein] + Diphosphate (R07459, EC 2.7.7.73). Catalysed by sulfur carrier protein ThiS adenylyltransferase: A7983_06380.
Step 2: Adenylyl-[sulfur-carrier protein] => Thiocarboxy-[sulfur-carrier protein]. [Enzyme]-S-sulfanylcysteine + Adenylyl-[sulfur-carrier protein] + Reduced acceptor <=> AMP + Thiocarboxy-[sulfur-carrier protein] + [Enzyme]-cysteine + Acceptor (R07461, EC 2.8.1.4). Catalysed by tRNA uracil 4-sulfurtransferase: A7983_14305.
Step 3: New starting compound: L-Tyrosine => Iminoglycine. L-Tyrosine + S-Adenosyl-L-methionine + Reduced acceptor <=> Iminoglycine + 4-Cresol + 5'-Deoxyadenosine + L-Methionine + Acceptor (R10246, EC 4.1.99.19). Catalysed by 2-iminoacetate synthase: A7983_06395.
Step 4: 1-Deoxy-D-xylulose 5-phosphate + Iminoglycine + Thiocarboxy-[sulfur-carrier protein] => 2-[(2R,5Z)-2-Carboxy-4-methylthiazol-5(2H)-ylidene]ethyl phosphate. 1-Deoxy-D-xylulose 5-phosphate + Iminoglycine + Thiocarboxy-[sulfur-carrier protein] <=> 2-[(2R,5Z)-2-Carboxy-4-methylthiazol-5(2H)-ylidene]ethyl phosphate + Sulfur-carrier protein + 2 H2O (R10247, EC 2.8.1.10). Catalysed by thiazole synthase: A7983_06390.
Step 5: 2-[(2R,5Z)-2-Carboxy-4-methylthiazol-5(2H)-ylidene]ethyl phosphate => 2-(2-Carboxy-4-methylthiazol-5-yl)ethyl phosphate. Reaction R09977. No gene is listed for this step.
Step 6: New starting compound: Aminoimidazole ribotide => 4-Amino-2-methyl-5-(phosphooxymethyl)pyrimidine. Aminoimidazole ribotide + S-Adenosyl-L-methionine <=> 4-Amino-2-methyl-5-(phosphooxymethyl)pyrimidine + 5'-Deoxyadenosine + L-Methionine + Formate + CO (R03472, EC 4.1.99.17). Catalysed by phosphomethylpyrimidine synthase: A7983_06370.
Step 7: 4-Amino-2-methyl-5-(phosphooxymethyl)pyrimidine => 4-Amino-5-hydroxymethyl-2-methylpyrimidine diphosphate. ATP + 4-Amino-2-methyl-5-(phosphooxymethyl)pyrimidine <=> ADP + 4-Amino-5-hydroxymethyl-2-methylpyrimidine diphosphate (R04509, EC 2.7.4.7). Catalysed by hydroxymethylpyrimidine/phosphomethylpyrimidine kinase: A7983_01765.
Step 8: 4-Amino-5-hydroxymethyl-2-methylpyrimidine diphosphate + 2-(2-Carboxy-4-methylthiazol-5-yl)ethyl phosphate => Thiamin monophosphate. 4-Amino-5-hydroxymethyl-2-methylpyrimidine diphosphate + 2-(2-Carboxy-4-methylthiazol-5-yl)ethyl phosphate <=> Thiamin monophosphate + Diphosphate + CO2 (R10712, EC 2.5.1.3). Catalysed by thiamine-phosphate pyrophosphorylase: A7983_06375.
Step 9: Thiamin monophosphate => Thiamin diphosphate. ATP + Thiamin monophosphate <=> ADP + Thiamin diphosphate (R00617, EC 2.7.4.16). Catalysed by thiamine-monophosphate kinase: A7983_14280.

Thiamine salvage pathway, HMP/HET => TMP (module M00899, complete in this genome):
Step 1: 5-(2-Hydroxyethyl)-4-methylthiazole => 4-Methyl-5-(2-phosphooxyethyl)thiazole. ATP + 5-(2-Hydroxyethyl)-4-methylthiazole <=> ADP + 4-Methyl-5-(2-phosphooxyethyl)thiazole (R04448, EC 2.7.1.50). Catalysed by hydroxyethylthiazole kinase: A7983_01770.
Step 2: New starting compound: 4-Amino-5-hydroxymethyl-2-methylpyrimidine => 4-Amino-2-methyl-5-(phosphooxymethyl)pyrimidine. ATP + 4-Amino-5-hydroxymethyl-2-methylpyrimidine <=> ADP + 4-Amino-2-methyl-5-(phosphooxymethyl)pyrimidine (R03471, EC 2.7.1.49). Catalysed by hydroxymethylpyrimidine/phosphomethylpyrimidine kinase: A7983_01765.
Step 3: 4-Amino-2-methyl-5-(phosphooxymethyl)pyrimidine => 4-Amino-5-hydroxymethyl-2-methylpyrimidine diphosphate. Reaction R04509 (A7983_01765), as in step 7 of module M00127.
Step 4: 4-Amino-5-hydroxymethyl-2-methylpyrimidine diphosphate + 4-Methyl-5-(2-phosphooxyethyl)thiazole => Thiamin monophosphate. 4-Amino-5-hydroxymethyl-2-methylpyrimidine diphosphate + 4-Methyl-5-(2-phosphooxyethyl)thiazole <=> Diphosphate + Thiamin monophosphate (R03223, EC 2.5.1.3). Catalysed by thiamine-phosphate pyrophosphorylase: A7983_06375.

Further reactions:
Thiamin monophosphate => Thiamine. Thiamin monophosphate + H2O <=> Thiamine + Orthophosphate (R02135, EC 3.1.3.1, 3.1.3.100). Catalysed by alkaline phosphatase: A7983_05705; ribosome biogenesis GTPase / thiamine phosphate phosphatase: A7983_04770.
Thiamin diphosphate => Thiamin monophosphate. Thiamin diphosphate + H2O <=> Thiamin monophosphate + Orthophosphate (R00615, EC 3.6.1.-). Catalysed by ribosome biogenesis GTPase / thiamine phosphate phosphatase: A7983_04770.
Thiamin diphosphate => Thiamin triphosphate. Thiamin diphosphate + ADP <=> Thiamin triphosphate + AMP (R11319, EC 2.7.4.3). Catalysed by adenylate kinase: A7983_14545.
Thiamine => Thiamin monophosphate. ATP + Thiamine <=> ADP + Thiamin monophosphate (R02134, EC 2.7.1.89). Catalysed by thiamine kinase: A7983_21705.
D-Glyceraldehyde 3-phosphate + Pyruvate => 1-Deoxy-D-xylulose 5-phosphate. Pyruvate + D-Glyceraldehyde 3-phosphate <=> 1-Deoxy-D-xylulose 5-phosphate + CO2 (R05636, EC 2.2.1.7). Catalysed by 1-deoxy-D-xylulose-5-phosphate synthase: A7983_14285.
[Enzyme]-cysteine + L-Cysteine => [Enzyme]-S-sulfanylcysteine. [Enzyme]-cysteine + L-Cysteine <=> [Enzyme]-S-sulfanylcysteine + L-Alanine (R07460, EC 2.8.1.7). Catalysed by cysteine desulfurase: A7983_02025.

Modules complete in this genome:
Thiamine biosynthesis, prokaryotes, AIR (+ DXP/tyrosine) => TMP/TPP (M00127)
Thiamine salvage pathway, HMP/HET => TMP (M00899)
